Molybdopterin biosynthesis in Faecalicatena orotica

Class: Cofactor biosynthesis. Proteins placed by automatic annotation (unreviewed entries).

Member: molybdopterin molybdotransferase (EC 2.10.1.1). Genes: A8806_101388 (A0A2Y9B7W0), A8806_101387 (A0A2Y9C9I4), A8806_101760 (A0A2Y9C9M1)
  adenylyl-molybdopterin + molybdate = Mo-molybdopterin + AMP + H(+) [RHEA:35047]
Member: GTP 3',8-cyclase (EC 4.1.99.22). Genes: moaA (A8806_114131, A0A2Y9BJJ0)
  GTP + AH2 + S-adenosyl-L-methionine = (8S)-3',8-cyclo-7,8-dihydroguanosine 5'-triphosphate + 5'-deoxyadenosine + L-methionine + A + H(+) [RHEA:49576]
Member: cyclic pyranopterin monophosphate synthase (EC 4.6.1.17). Genes: moaC (A8806_114129, A0A2Y9BLI6)
  (8S)-3',8-cyclo-7,8-dihydroguanosine 5'-triphosphate = cyclic pyranopterin phosphate + diphosphate [RHEA:49580]
Other members. Genes: A8806_114130 (A0A2Y9BNS0)
